Organism: Physeter macrocephalus. Proteins placed by automatic annotation (unreviewed entries).

Member: trimethyllysine dioxygenase (EC 1.14.11.8). Genes: TMLHE (A0A2Y9S1N7)
  N(6),N(6),N(6)-trimethyl-L-lysine + 2-oxoglutarate + O2 = (3S)-3-hydroxy-N(6),N(6),N(6)-trimethyl-L-lysine + succinate + CO2 [RHEA:14181]
Member: gamma-butyrobetaine dioxygenase (EC 1.14.11.1). Genes: BBOX1 (A0A2Y9S7P6)
  4-(trimethylamino)butanoate + 2-oxoglutarate + O2 = carnitine + succinate + CO2 [RHEA:24028]

Pathway: carnitine biosynthesis (amine and polyamine biosynthesis) in Physeter macrocephalus.
